Target: Jmjd1c
Organism: Mus musculus (translated from human by orthology)
Identifier: Q69ZK6
Protein name: Jumonji domain-containing protein 1C

Regulation collected from pathway and interaction resources:
- Atm (Serine-protein kinase ATM) acts on Jmjd1c [SPIKE; PMID 17525332]
- Mtor (Serine/threonine-protein kinase mTOR) acts on Jmjd1c [REACH, SIGNOR, Sparser; PMID 32034158]
- Usf1 (Upstream stimulatory factor 1) activates Jmjd1c [SIGNOR; PMID 32034158]
- Ar (Androgen receptor) regulates transcription of Jmjd1c [HTRIdb; PMID 20610535]
- Foxp3 (Forkhead box protein P3) regulates transcription of Jmjd1c [HTRIdb; PMID 20554955]
- Pou5f1 (POU domain, class 5, transcription factor 1) induces transcription of Jmjd1c [ExTRI, GEREDB, HOCOMOCO, NTNU.Curated, ReMap, DoRothEA confidence C; PMID 17549425]
- Phosphorylation at Thr324 by Deptor [REACH, SIGNOR, Sparser; PMID 32034158]; Mlst8 [REACH, SIGNOR, Sparser; PMID 32034158]; Rptor [REACH, SIGNOR, Sparser; PMID 32034158]; Akt1s1 [REACH, SIGNOR, Sparser; PMID 32034158]; Mtor [REACH, SIGNOR, Sparser; PMID 32034158]
- Binding partners, no direction known: Ar [HPRD, IntAct, Lit-BM-17, SPIKE; PMID 17353003]